Pathway: Nucleotide excision repair - Xenorhabdus taiwanensis
KEGG pathway xta03420
Organism: Xenorhabdus taiwanensis (Prokaryotes > Bacteria > Enterobacteria > Xenorhabdus)
Projected from a reference pathway through KEGG orthologs, so not all of it need apply to this organism.
Only part of this genome's gene assignments is listed here.
Class: Genetic Information Processing > Replication and repair

Nucleotide excision repair (NER) is a mechanism to recognize and repair bulky DNA damage caused by compounds, environmental carcinogens, and exposure to UV-light. In humans hereditary defects in the NER pathway are linked to at least three diseases: xeroderma pigmentosum (XP), Cockayne syndrome (CS), and trichothiodystrophy (TTD). The repair of damaged DNA involves at least 30 polypeptides within two different sub-pathways of NER known as transcription-coupled repair (TCR-NER) and global genome repair (GGR-NER). TCR refers to the expedited repair of lesions located in the actively transcribed strand of genes by RNA polymerase II (RNAP II). In GGR-NER the first step of damage recognition involves XPC-hHR23B complex together with XPE complex (in prokaryotes, uvrAB complex). The following steps of GGR-NER and TCR-NER are similar.

Genes:
polA (TCT1_02340): DNA polymerase I [K02335; EC 2.7.7.7]
uvrB (TCT1_11880): excinuclease ABC subunit B [K03702]
